Protein pupylation in Corynebacterium bovis

Class: Protein modification. Proteins placed by automatic annotation (unreviewed entries).

Other members. Genes: pafA (CXF42_09655, A0A3R8R432)
